Organism: Fusarium zealandicum. Proteins placed by automatic annotation (unreviewed entries).

Member: molybdopterin synthase sulfurtransferase (EC 2.8.1.11); molybdopterin-synthase adenylyltransferase (EC 2.7.7.80). Genes: uba4 (FZEAL_1984, A0A8H4XP06)
  [molybdopterin-synthase sulfur-carrier protein]-C-terminal Gly-Gly-AMP + S-sulfanyl-L-cysteinyl-[cysteine desulfurase] + AH2 = [molybdopterin-synthase sulfur-carrier protein]-C-terminal-Gly-aminoethanethioate + L-cysteinyl-[cysteine desulfurase] + A + AMP + 2 H(+) [RHEA:48612]
  [molybdopterin-synthase sulfur-carrier protein]-C-terminal Gly-Gly + ATP + H(+) = [molybdopterin-synthase sulfur-carrier protein]-C-terminal Gly-Gly-AMP + diphosphate [RHEA:43616]
Member: tRNA carboxymethyluridine synthase (EC 2.3.1.311). Genes: FZEAL_7107 (A0A8H4UGN9)
  uridine(34) in tRNA + acetyl-CoA + S-adenosyl-L-methionine + H2O = 5-(carboxymethyl)uridine(34) in tRNA + 5'-deoxyadenosine + L-methionine + CoA + 2 H(+) [RHEA:61020]
Other members. Genes: FZEAL_9710 (A0A8H4U8W1), NCS6 (FZEAL_7460, A0A8H4UGI3), URM1 (FZEAL_3744, A0A8H4UN85), FZEAL_500 (A0A8H4UUN1), FZEAL_524 (A0A8H4UUZ1), FZEAL_3743 (A0A8H4XM51), FZEAL_2653 (A0A8H4XNP0)

Pathway: 5-methoxycarbonylmethyl-2-thiouridine-tRNA biosynthesis (trna modification) in Fusarium zealandicum.
